Organism: Ustilago bromivora. Proteins placed by automatic annotation (unreviewed entries).

Member: deoxyhypusine monooxygenase (EC 1.14.99.29). Genes: LIA1 (UBRO2_02834, A0A8H8TSC6)
  [eIF5A protein]-deoxyhypusine + AH2 + O2 = [eIF5A protein]-hypusine + A + H2O [RHEA:14101]

Pathway: eIF5A hypusination (protein modification) in Ustilago bromivora.
